Organism: Zostera marina
Source: MapMan bin assignment (PLAZA 5.0)

GTP-cyclohydrolase (1):
Zosma02g22670

Nudix-type hydrolase (1):
Zosma06g18230

Dihydroneopterin aldolase (1):
Zosma01g33120

MapMan bin: Coenzyme metabolism > tetrahydrofolate metabolism > pterin biosynthesis
Identifier: 7.5.2
Parent bin: Coenzyme metabolism > tetrahydrofolate metabolism
Child terms with annotated genes: Coenzyme metabolism > tetrahydrofolate metabolism > pterin biosynthesis > GTP-cyclohydrolase (GCH1) (1); Coenzyme metabolism > tetrahydrofolate metabolism > pterin biosynthesis > Nudix-type hydrolase (1); Coenzyme metabolism > tetrahydrofolate metabolism > pterin biosynthesis > dihydroneopterin aldolase (1)
